Tetrahydrofolate interconversion in Dryobates pubescens

Class: One-carbon metabolism. Proteins placed by automatic annotation (unreviewed entries).

Member: glycine hydroxymethyltransferase (EC 2.1.2.1). Genes: N307_07674 (A0A093I3R4)
  (6R)-5,10-methylene-5,6,7,8-tetrahydrofolate + glycine + H2O = (6S)-5,6,7,8-tetrahydrofolate + L-serine [RHEA:15481]
Member: methylenetetrahydrofolate reductase (NADPH) (EC 1.5.1.53); methylenetetrahydrofolate reductase [NAD(P)H] (EC 1.5.1.20). Genes: N307_01434 (A0A093GZM8)
  (6S)-5-methyl-5,6,7,8-tetrahydrofolate + NADP(+) = (6R)-5,10-methylene-5,6,7,8-tetrahydrofolate + NADPH + H(+) [RHEA:19817]
Member: methenyltetrahydrofolate cyclohydrolase (EC 3.5.4.9); formate--tetrahydrofolate ligase (EC 6.3.4.3). Genes: N307_12754 (A0A093FYK4)
  (6R)-5,10-methenyltetrahydrofolate + H2O = (6R)-10-formyltetrahydrofolate + H(+) [RHEA:23700]
  (6S)-5,6,7,8-tetrahydrofolate + formate + ATP = (6R)-10-formyltetrahydrofolate + ADP + phosphate [RHEA:20221]
Other members. Genes: N307_14153 (A0A093G4W5)
